L-isoleucine biosynthesis in Helicobacter enhydrae

Class: Amino-acid biosynthesis. Proteins placed by automatic annotation (unreviewed entries).

Other members. Genes: BBW65_05005 (A0A1B1U684)
